Glycerolipid metabolism in Hymenolepis diminuta

Class: Lipid metabolism. Proteins placed by automatic annotation (unreviewed entries).

Other members. Genes: WMSIL1_LOCUS2230 (A0A564Y238)
